Gut microbiome atlas model msp_2000: Exchange and demand reactions
Organism: unclassified Phascolarctobacterium (metagenomic species pangenome msp_2000)
116 reactions.

Boundary reactions, boundary, both ways: Cl-; Cu2+; Mg; Ca2+; H2O; H2; Fe2+; fe3; L-Alanine; L-Arginine; L-Asparagine; L-Aspartate; L-Cysteine; L-Glutamate; L-Glutamine; L-Histidine; L-Isoleucine; L-Leucine; L-Lysine; L-Methionine; L-Phenylalanine; L-Threonine; L-Tryptophan; L-Tyrosine; L-Valine; Glycine; L-Proline; Mn2+; Co2+; Folate; H+; Zn2+; L-Serine.

Boundary reactions, boundary, closed by default: Sulfate; NH3; O2; H2S; Allantoin; BIOT; Cytidine; Cytosine; D-Alanine; Deoxyguanosine; Deoxyinosine; Deoxyuridine; Glycerol; GSH; Guanine; Homocysteine; L-Inositol; Ornithine; PPi; XAN; 5'-Deoxyadenosine; Calomide; Cbl; Cys-Gly; Methanol; N-Acetyl-D-glucosamine; PM; Putrescine; Sorbitol; Spermidine; Thiamin; Oxidized glutathione; Adenine; Nicotinamide; D-Glutamate; N-Acetyl-D-mannosamine; Siroheme; Menaquinone 7; 2-Demethylmenaquinone 8; Menaquinone 8; Ubiquinone-8; ABEE; Neu5Ac; Nicotinamide ribonucleotide; Oxalate; L-Fucose; Amylose; H2O2; Sulfite; N2.

Boundary reactions, boundary, leaves the system: Biomass; D-Lactate; Formate; L-Lactate; Propionate; CO2; Acetate; Succinate; Acetaldehyde; Choline; Acetoacetate; Fumarate; indol; Isovaleric acid.

Boundary reactions, boundary, enters the system: Phosphate; D-Glucose; Adenosine; AMP; Deoxyadenosine; Deoxycytidine; D-Ribose; Heme; HYXN; Inosine; Maltose; Niacin; Pyridoxal; Riboflavin; Uracil; Uridine; PAN; D-Fructose; Starch.